One subsystem of EMBL GEMs Lactobacillus hamsteri DSM 5661 JCM 6256, a genome-scale metabolic model of Lactobacillus hamsteri DSM 5661 JCM 6256: 5 reactions and 3 genes.
The model file names no subsystems; reactions are grouped by the subsystem or pathway that their identifiers have in BiGG, VMH, KEGG or MetaCyc, so a group may be only a fragment of its pathway.

- NADP+ + D-Serine ⇌ 2-Aminomalonate semialdehyde + H+ + NADPH in the cytosol. D-serine dehydrogenase, encoded by WP_025081116.1.
- NADP+ + L-Serine ⇌ 2-Aminomalonate semialdehyde + H+ + NADPH in the cytosol. L-serine dehydrogenase (EC 1.1.1.276), encoded by WP_025081116.1 or WP_025081310.1.
- L-Serine + 5,6,7,8-Tetrahydrofolate ⇌ Glycine + H2O + 5,10-Methylenetetrahydrofolate in the cytosol. Glycine hydroxymethyltransferase, reversible (EC 2.1.2.1), encoded by WP_025080345.1.
- Acetyl-CoA + Glycine ⇌ L-2-Amino-3-oxobutanoate + CoA in the cytosol. Glycine C-acetyltransferase (EC 2.3.1.37), no gene assigned.
- ATP + (R)-Glycerate → D-Glycerate 2-phosphate + ADP + H+ in the cytosol. Glycerate kinase (EC 2.7.1.31), no gene assigned.

Genes: WP_025081116.1, WP_025080345.1, WP_025081310.1

Subsystem: Glycine and Serine Metabolism